Pathway: Integrated stress response (ISR) signaling pathway - Monomorium pharaonis (pharaoh ant)
KEGG pathway mpha04156
Organism: Monomorium pharaonis (pharaoh ant) (Eukaryotes > Animals > Insects > Hymenoptera)
Projected from a reference pathway through KEGG orthologs, so not all of it need apply to this organism.
Class: Cellular Processes > Cell growth and death

Genes
  Hsc70-3 (105830816): endoplasmic reticulum chaperone BiP [K09490; EC 5.6.1.10]
  Gcn2 (105831880): eIF-2-alpha kinase GCN2 [K16196; EC 2.7.11.1]
  Atg8a (105829296): gamma-aminobutyric acid receptor-associated protein [K08341]
  Hsp90 (105838378): heat shock protein 83 [K04079]
  Chchd2 (105832261): coiled-coil-helix-coiled-coil-helix domain-containing protein 2 [K22758]
  105832668: metalloendopeptidase OMA1, mitochondrial isoform X1 [K23010; EC 3.4.24.-]
  118644095: LOW QUALITY PROTEIN: metalloendopeptidase OMA1, mitochondrial-like [K23010; EC 3.4.24.-]
  Lon (105833796): lon protease homolog, mitochondrial isoform X1 [K08675; EC 3.4.21.53]
  105833322: eukaryotic translation initiation factor 2-alpha kinase 1 isoform X1 [K16194; EC 2.7.11.1]
  eIF2alpha (105839312): eukaryotic translation initiation factor 2 subunit 1 [K03237]
  eIF2beta (105837104): eukaryotic translation initiation factor 2 subunit 2 isoform X1 [K03238]
  Su(var)3-9 (105834782): eukaryotic translation initiation factor 2 subunit 3 isoform X2 [K03242]
  eIF2Balpha (105840360): translation initiation factor eIF-2B subunit alpha [K03239]
  eIF2Bbeta (105833513): translation initiation factor eIF-2B subunit beta isoform X1 [K03754]
  eIF2Bgamma (105836260): translation initiation factor eIF-2B subunit gamma isoform X1 [K03241]
  eIF2Bdelta (105840739): translation initiation factor eIF-2B subunit delta [K03680]
  eIF2Bepsilon (105837791): translation initiation factor eIF-2B subunit epsilon [K03240]
  105833871: serine/threonine-protein phosphatase PP1-beta catalytic subunit isoform X1 [K06269; EC 3.1.3.16]
  105838707: serine/threonine-protein phosphatase alpha-2 isoform [K06269; EC 3.1.3.16]
  crc (105837964): activating transcription factor of chaperone isoform X1 [K04374]
  Hsc70-5 (105834523): heat shock 70 kDa protein cognate 5 [K04043]
  105836977: heat shock protein 60A [K04077; EC 5.6.1.7]
  Tor (105830377): serine/threonine-protein kinase mTOR isoform X1 [K07203; EC 2.7.11.1]
  raptor (105835795): regulatory-associated protein of mTOR isoform X1 [K07204]
  105838320: uncharacterized protein LOC105838320 [K16184]
  PRAS40 (118644154): uncharacterized protein LOC118644154 [K16184]
  Lst8 (105836989): target of rapamycin complex subunit lst8 [K08266]
  Tti1 (105833811): TELO2-interacting protein 1 homolog isoform X1 [K20403]
  105830476: putative glutathione-specific gamma-glutamylcyclotransferase 2 [K07232; EC 4.3.2.7]
  105834355: putative glutathione-specific gamma-glutamylcyclotransferase 2 [K07232; EC 4.3.2.7]
